# RNA degradation - Gemmata obscuriglobus
KEGG pathway gog03018
Organism: Gemmata obscuriglobus (Prokaryotes > Bacteria > Planctomycetota > Gemmata)
The steps and any description are KEGG's general ones. This genome's genes are matched to them by orthology.
Class: Genetic Information Processing > Folding, sorting and degradation

Genes
* C1280_08900: ribonuclease E [K08300; EC 3.1.26.12]
* C1280_18550: phosphopyruvate hydratase [K01689; EC 4.2.1.11]
* pnp (C1280_34270): polyribonucleotide nucleotidyltransferase [K00962; EC 2.7.7.8]
* C1280_05335: ATP-dependent helicase [K11927; EC 5.6.2.7]
* C1280_33825: hypothetical protein [K12573; EC 3.1.13.1]
* C1280_33830: RNB domain-containing ribonuclease [K12573; EC 3.1.13.1]
* C1280_12270: heavy metal transporter [K05592; EC 5.6.2.7]
* C1280_14170: ATP-dependent helicase [K05592; EC 5.6.2.7]
* recQ (C1280_16385): DNA helicase RecQ [K03654; EC 5.6.2.4]
* C1280_34470: ATP-dependent DNA helicase RecQ [K03654; EC 5.6.2.4]
* rho (C1280_05155): transcription termination factor Rho [K03628]
* rho (C1280_16935): transcription termination factor Rho [K03628]
* C1280_34365: transcription termination factor Rho [K03628]
* rny (C1280_10925): ribonuclease Y [K18682; EC 3.1.-.-]
* C1280_01450: diphosphate--fructose-6-phosphate 1-phosphotransferase [K00850; EC 2.7.1.11]
* C1280_04130: molecular chaperone DnaK [K04043]
* C1280_15525: molecular chaperone DnaK [K04043]
* C1280_15605: molecular chaperone DnaK [K04043]
* groL (C1280_02535): chaperonin GroEL [K04077; EC 5.6.1.7]
* groL (C1280_02545): chaperonin GroEL [K04077; EC 5.6.1.7]
* groL (C1280_04290): chaperonin GroEL [K04077; EC 5.6.1.7]
* ppk1 (C1280_29235): polyphosphate kinase 1 [K00937; EC 2.7.4.1]
* C1280_19190: CCA tRNA nucleotidyltransferase [K00974; EC 2.7.7.72, 3.1.3.-, 3.1.4.-]
